Organism: Setaria italica
Source: SetariaCyc table of 20230103 (computationally predicted pathway/genome database)

Reaction steps:
1. β-L-arabinopyranose + ATP => β-L-arabinose 1-phosphate + ADP + H+ (EC 2.7.1.46)
   enzyme: arabinose kinase, encoded by Seita.1G090800, Seita.4G240700
2. H+ + β-L-arabinose 1-phosphate + UTP => UDP-β-L-arabinopyranose + diphosphate (EC 2.7.7.37)
   no enzyme is linked to this step in the database

Genes (2): Seita.1G090800, Seita.4G240700

This is the pathway UDP-β-L-arabinose biosynthesis II (from β-L-arabinose)

Identifier: PWY-82
Synonyms: UDP-L-arabinose biosynthesis (salvage pathway)
Pathway class: UDP-sugar Biosynthesis
Evidence in the reference record: experimental
References: PMID 14426659, 10517829, 15326166

Summary (from the reference record of this pathway):
General Information: L-Arabinose, the 4-epimer of D-xylose, is a monosaccharide found primarily in plants. It is mainly present in cell wall polymers such as pectic (rhamnogalacturonan I, rhamnogalacturonan II) and hemicellulosic (xylan, xyloglucan) components, as well as in the glycosyl-moieties of proteins such as arabinogalactan proteins and extensions [PMID 10517829, 10640355]. Although little is known of the incorporation of arabinose into these polymers or the contribution of the arabinosyl-substituents to the functions of the wall polymers, it has been demonstrated that arabinose-containing polymers are derived from UDP-L-arabinose, the activated sugar used by arabinosyltransferases. The formation of UDP-L-arabinose occurs via two routes: a) a salvage pathway leading to the formation of UDP-L-arabinose from free arabinose (this pathway), and b) a de novo synthesis route involving the epimerisation of UDP-D-xylose by a UDP-D-xylose 4-epimerase (UDP-β-L-arabinose biosynthesis I (from UDP-α-D-xylose)). In plants, the primary role of the sugar salvage pathways is presumed to be in the recycling of sugars derived from the turnover of macromolecules such as polysaccharides, galactolipids and proteoglycans, which have sugar components. Key Notes on the Enzymes: Numerous bacterial, fungal, and mammalian sugar kinase genes have been isolated and have led to the identification of three evolutionarily distinct gene families: hexokinase, ribokinase and galactokinase families. In plants, few enzymes of the galactokinase have been described: both galactokinase and arabinokinase activities have been reported in cell-free preparations from seedlings of Phaseolus aureus [PMID 14426659, 165743]; additionally, the Arabidopsis thaliana ARA1 gene encoding an arabinose kinase (its activity was detected in crude extracts) has been cloned. The formation of UDP-L-arabinose at the end of the salvage pathway is achieved by a UDP-L-arabinose pyrophosphorylase. An enzyme with such activity has been purified from pea sprouts. This enzyme (USP for 'UDP-sugar pyrophosphorylase') was shown to have a broad range of monosaccharide substrates [PMID 15326166]. Important Note: In cell wall the majority of arabinose is in a furanose, not pyranose, configuration.
